Organism: Stomoxys calcitrans. Proteins placed by automatic annotation (unreviewed entries).

Sub-pathway: D-ribose 5-phosphate from beta-D-ribopyranose
Step 2 of 2: ribokinase (EC 2.7.1.15). Genes: 106085144 (A0A1I8NU87)
  D-ribose + ATP = D-ribose 5-phosphate + ADP + H(+) [RHEA:13697]

Pathway: D-ribose degradation (carbohydrate metabolism) in Stomoxys calcitrans.
